Calvin cycle in Ancylobacter tetraedralis

Class: Carbohydrate biosynthesis. Proteins placed by automatic annotation (unreviewed entries).

Member: fructose-bisphosphate aldolase (EC 4.1.2.13). Genes: FHS55_001540 (A0A839Z913)
  beta-D-fructose 1,6-bisphosphate = D-glyceraldehyde 3-phosphate + dihydroxyacetone phosphate [RHEA:14729]
